One subsystem of EMBL GEMs Desulfovibrio inopinatus DSM 10711, a genome-scale metabolic model of Desulfovibrio inopinatus DSM 10711: 11 reactions and 11 genes.
The model file names no subsystems; reactions are grouped by the subsystem or pathway that their identifiers have in BiGG, VMH, KEGG or MetaCyc, so a group may be only a fragment of its pathway.

reaction | equation | compartment | EC | gene rule | PMID
Allantoate amidinohydrolase  reversible | Allantoate + H2O <-> (-)-Ureidoglycolate + Urea | cytosol | 3.5.3.4 | - | -
Phosphoribosylpyrophosphate synthetase | ATP + Alpha-D-Ribose 5-phosphate <-> AMP + H+ + 5-Phospho-alpha-D-ribose 1-diphosphate | cytosol | 2.7.6.1 | WP_027185095.1 | -
ATP phosphoribosyltransferase | ATP + 5-Phospho-alpha-D-ribose 1-diphosphate -> Diphosphate + 1-(5-Phosphoribosyl)-ATP | cytosol | 2.4.2.17 | WP_034641149.1 | -
Phosphoribosyl-ATP pyrophosphatase | H2O + 1-(5-Phosphoribosyl)-ATP -> H+ + Diphosphate + 1-(5-Phosphoribosyl)-AMP | cytosol | 3.6.1.31 | WP_027183593.1 | -
Phosphoribosyl-AMP cyclohydrolase | H2O + 1-(5-Phosphoribosyl)-AMP -> 1-(5-Phosphoribosyl)-5-[(5-phosphoribosylamino)methylideneamino]imidazole-4-carboxamide | cytosol | 3.5.4.19 | WP_027183593.1 | -
1-(5-phosphoribosyl)-5-[(5-phosphoribosylamino)methylideneamino)imidazole-4-carboxamide isomerase | 1-(5-Phosphoribosyl)-5-[(5-phosphoribosylamino)methylideneamino]imidazole-4-carboxamide <-> 5-[(5-phospho-1-deoxyribulos-1-ylamino)methylideneamino]-1-(5-phosphoribosyl)imidazole-4-carboxamide | cytosol | 5.3.1.16 | WP_027184853.1 | -
Imidazole-glycerol-3-phosphate synthase | L-Glutamine + 5-[(5-phospho-1-deoxyribulos-1-ylamino)methylideneamino]-1-(5-phosphoribosyl)imidazole-4-carboxamide -> 5-Amino-1-(5-Phospho-D-ribosyl)imidazole-4-carboxamide + D-erythro-1-(Imidazol-4-yl)glycerol 3-phosphate + L-Glutamate + H+ | cytosol | 4.1.3.- | WP_027183489.1 or (WP_027183489.1 and WP_027183490.1) | -
Imidazoleglycerol-phosphate dehydratase | D-erythro-1-(Imidazol-4-yl)glycerol 3-phosphate -> H2O + 3-(Imidazol-4-yl)-2-oxopropyl phosphate | cytosol | 4.2.1.19 | WP_027184015.1 or WP_027184854.1 | -
Histidinol-phosphate transaminase | L-Glutamate + 3-(Imidazol-4-yl)-2-oxopropyl phosphate -> 2-Oxoglutarate + L-Histidinol phosphate | cytosol | 2.6.1.9 | WP_034643535.1 | -
Histidinol-phosphatase | H2O + L-Histidinol phosphate -> L-Histidinol + Phosphate | cytosol | 3.1.3.15 | WP_027184015.1 or WP_027184854.1 or WP_034640856.1 | -
Histidinol dehydrogenase | H2O + L-Histidinol + 2 Nicotinamide adenine dinucleotide -> 3 H+ + L-Histidine + 2 Nicotinamide adenine dinucleotide - reduced | cytosol | 1.1.1.23 | WP_027186147.1 | -

Subsystem: Histidine metabolism